EMBL GEMs Rhodopirellula baltica SH 1: Transport
Organism: Rhodopirellula baltica SH 1
49 reactions and 42 genes.
The model file names no subsystems; reactions are grouped by the subsystem or pathway that their identifiers have in BiGG, VMH, KEGG or MetaCyc, so a group may be only a fragment of its pathway.

1. 2 Phosphoglycolate transport inout via proton symport
   H+ [extracellular space] + 2-Phosphoglycolate [extracellular space] <=> 2-Phosphoglycolate [cytosol] + H+ [cytosol]

2. Adenosine transport in via proton symport
   Adenosine [extracellular space] + H+ [extracellular space] => Adenosine [cytosol] + H+ [cytosol]
   Genes: NP_869156.1

3. L-arabinose transport via proton symport
   L-Arabinose [extracellular space] + H+ [extracellular space] <=> L-Arabinose [cytosol] + H+ [cytosol]
   Genes: NP_870090.1

4. Cadmium transport out via ABC system, EC 3.6.3.46
   ATP [cytosol] + Cadmium [cytosol] + H2O [cytosol] => ADP [cytosol] + H+ [cytosol] + Phosphate [cytosol] + Cadmium [extracellular space]
   Genes: NP_866377.1

5. Cadminum transport out via antiport
   Cadmium [cytosol] + H+ [extracellular space] + Potassium [extracellular space] => H+ [cytosol] + Potassium [cytosol] + Cadmium [extracellular space]
   Genes: NP_868569.1

6. Choline sulfate transport in via ABC system
   ATP [cytosol] + H2O [cytosol] + Choline sulfate [extracellular space] => ADP [cytosol] + H+ [cytosol] + Phosphate [cytosol] + Choline sulfate [cytosol]

7. Citrate transport in via Ni complex
   Citrate [extracellular space] + H+ [extracellular space] + Nickel [extracellular space] => Citrate [cytosol] + H+ [cytosol] + Nickel [cytosol]

8. Cobalt (Co+2) transport via diffusion (extracellular to cytoplasm)
   Co2+ [cytosol] <=> Co2+ [extracellular space]
   Genes: NP_867047.1

9. Copper export via ATPase, EC 3.6.3.4
   ATP [cytosol] + Cu2+ [cytosol] + H2O [cytosol] => ADP [cytosol] + H+ [cytosol] + Phosphate [cytosol] + Cu2+ [extracellular space]
   Genes: NP_863845.1

10. Cytidine transport in via proton symport
   Cytidine [extracellular space] + H+ [extracellular space] => Cytidine [cytosol] + H+ [cytosol]
   Genes: NP_869156.1

11. D-alanine transport via proton symport
   D-Alanine [extracellular space] + H+ [extracellular space] <=> D-Alanine [cytosol] + H+ [cytosol]

12. Dodecanoate transport via proton symport
   Dodecanoate (n-C12:0) [periplasm] + H+ [periplasm] => Dodecanoate (n-C12:0) [cytosol] + H+ [cytosol]

13. Dextrin transport in via proton symport
   H+ [extracellular space] + Dextrin [extracellular space] => H+ [cytosol] + Dextrin [cytosol]

14. Iron (II) transport via ABC system
   ATP [cytosol] + H2O [cytosol] + Fe2+ [extracellular space] => ADP [cytosol] + Fe2+ [cytosol] + H+ [cytosol] + Phosphate [cytosol]
   Genes: NP_867650.1

15. D-fructose transport via PEP:Pyr PTS
   Phosphoenolpyruvate [cytosol] + D-Fructose [extracellular space] => D-Fructose 1-phosphate [cytosol] + Pyruvate [cytosol]
   Genes: NP_868446.1 or (NP_868446.1 and NP_868447.1 and NP_868449.1)

16. D galactose transport in via proton symport
   D-Galactose [extracellular space] + H+ [extracellular space] => D-Galactose [cytosol] + H+ [cytosol]
   Genes: NP_870090.1

17. D-galacturonate transport via proton symport, reversible
   D-Galacturonate [extracellular space] + H+ [extracellular space] <=> D-Galacturonate [cytosol] + H+ [cytosol]
   Genes: NP_865712.1

18. D-gluconate transport via proton symport, reversible
   D-Gluconate [extracellular space] + H+ [extracellular space] <=> D-Gluconate [cytosol] + H+ [cytosol]
   Genes: NP_867927.1

19. D-glucuronate transport via proton symport, reversible
   D-Glucuronate [extracellular space] + H+ [extracellular space] <=> D-Glucuronate [cytosol] + H+ [cytosol]
   Genes: NP_865712.1

20. Glycine betaine transport via proton symport, reversible
   Glycine betaine [extracellular space] + H+ [extracellular space] <=> Glycine betaine [cytosol] + H+ [cytosol]

21. Glycerol transport via uniport (facilitated diffusion)
   Glycerol [extracellular space] => Glycerol [cytosol]
   Genes: NP_868590.1

22. Hexadecanoate transport via proton symport
   H+ [periplasm] + Hexadecanoate (n-C16:0) [periplasm] => H+ [cytosol] + Hexadecanoate (n-C16:0) [cytosol]
   Genes: NP_869630.1

23. Hexanesulfonate transport via ABC system
   ATP [cytosol] + H2O [cytosol] + Hexanesulfonate [extracellular space] => ADP [cytosol] + H+ [cytosol] + Phosphate [cytosol] + Hexanesulfonate [cytosol]

24. Inositol transport in via proton symport
   H+ [extracellular space] + Myo-Inositol [extracellular space] <=> H+ [cytosol] + Myo-Inositol [cytosol]

25. Potassium transport via uniport (facilitated diffusion)
   Potassium [extracellular space] => Potassium [cytosol]
   Genes: NP_870500.1

26. MALTHPabc
   ATP [cytosol] + H2O [cytosol] + Maltoheptaose [extracellular space] => ADP [cytosol] + H+ [cytosol] + Maltoheptaose [cytosol] + Phosphate [cytosol]

27. D-mannose transport via PEP:Pyr PTS
   Phosphoenolpyruvate [cytosol] + D-Mannose [extracellular space] => D-Mannose 6-phosphate [cytosol] + Pyruvate [cytosol]
   Genes: NP_868446.1 and NP_868447.1 and NP_868449.1

28. Mannotetraose transport via ABC transporter
   ATP [cytosol] + H2O [cytosol] + Mannotetraose [extracellular space] => ADP [cytosol] + H+ [cytosol] + Phosphate [cytosol] + Mannotetraose [cytosol]

29. Magnesium transport in/out via permease (no H+)
   Magnesium [extracellular space] => Magnesium [cytosol]
   Genes: NP_864289.1 or NP_867047.1 or NP_868719.1

30. Manganese transport via ABC system, EC 3.6.3.35
   ATP [cytosol] + H2O [cytosol] + Mn2+ [extracellular space] => ADP [cytosol] + H+ [cytosol] + Mn2+ [cytosol] + Phosphate [cytosol]
   Genes: NP_870508.1 and NP_870509.1 and NP_870510.1 and NP_870512.1

31. Manganese transport in via proton symport
   H+ [extracellular space] + Mn2+ [extracellular space] => H+ [cytosol] + Mn2+ [cytosol]
   Genes: NP_868359.1

32. NADH: quinone oxidoreductas, NQR-type
   4 H+ [cytosol] + Sodium [cytosol] + NADH [cytosol] + Ubiquinone-8 [cytosol] => NAD+ [cytosol] + Ubiquinol-8 [cytosol] + 3 H+ [periplasm] + Sodium [periplasm]
   Genes: NP_864606.1 and NP_864607.1 and NP_864608.1 and NP_864609.1 and NP_864610.1 and NP_864611.1

33. Sodium proton antiporter (H:NA is 2)
   Sodium [cytosol] + 2 H+ [extracellular space] => 2 H+ [cytosol] + Sodium [extracellular space]
   Genes: NP_865617.1

34. Ammonia ireversible transport (periplasm)
   H+ [periplasm] + Ammonium [periplasm] => H+ [cytosol] + Ammonium [cytosol]
   Genes: NP_866451.1 or NP_869672.1

35. Octadecanoate transport via proton symport
   H+ [periplasm] + Octadecanoate (n-C18:0) [periplasm] => H+ [cytosol] + Octadecanoate (n-C18:0) [cytosol]

36. Pdima translocase
   Phthiocerol dimycocerosate A (Mtb) [cytosol] => Phthiocerol dimycocerosate A (Mtb) [extracellular space]

37. L phenylalanine reversible transport via proton symport
   H+ [extracellular space] + L-Phenylalanine [extracellular space] <=> H+ [cytosol] + L-Phenylalanine [cytosol]

38. Phosphate transport via ABC system, EC 3.6.3.27
   ATP [cytosol] + H2O [cytosol] + Phosphate [extracellular space] => ADP [cytosol] + H+ [cytosol] + 2 Phosphate [cytosol]
   Genes: NP_867697.1

39. Phosphate transport in/out via three Na+ symporter
   3 Sodium [extracellular space] + Phosphate [extracellular space] => 3 Sodium [cytosol] + Phosphate [cytosol]
   Genes: NP_868615.1 or NP_869757.1

40. D-ribose transport via ABC system, EC 3.6.3.17
   ATP [cytosol] + H2O [cytosol] + D-Ribose [extracellular space] => ADP [cytosol] + H+ [cytosol] + Phosphate [cytosol] + D-Ribose [cytosol]
   Genes: NP_864215.1 and NP_865540.1 and NP_867759.1 and NP_869292.1

41. Sulfate transport in via proton symport
   H+ [extracellular space] + Sulfate [extracellular space] => H+ [cytosol] + Sulfate [cytosol]
   Genes: NP_869269.1

42. Sulfur diffusion
   Sulfur [extracellular space] <=> Sulfur [cytosol]
   Genes: none (spontaneous)

43. Thymidine transport in via proton symport
   H+ [extracellular space] + Thymidine [extracellular space] => H+ [cytosol] + Thymidine [cytosol]
   Genes: NP_869156.1

44. L threonine reversible transport via proton symport
   H+ [extracellular space] + L-Threonine [extracellular space] <=> H+ [cytosol] + L-Threonine [cytosol]

45. Trehalose transport via PEP:Pyr PTS, EC 2.7.1.69
   Phosphoenolpyruvate [cytosol] + Trehalose [extracellular space] => Pyruvate [cytosol] + Alpha,alpha'-Trehalose 6-phosphate [cytosol]

46. Tetradecanoate transport via proton symport
   H+ [periplasm] + Tetradecanoate (n-C14:0) [periplasm] => H+ [cytosol] + Tetradecanoate (n-C14:0) [cytosol]

47. D-xylose transport via ABC system
   ATP [cytosol] + H2O [cytosol] + D-Xylose [extracellular space] => ADP [cytosol] + H+ [cytosol] + Phosphate [cytosol] + D-Xylose [cytosol]
   Genes: NP_867759.1 and NP_868854.1 and NP_868855.1

48. D-xylose transport in via proton symport
   H+ [extracellular space] + D-Xylose [extracellular space] => H+ [cytosol] + D-Xylose [cytosol]
   Genes: NP_869358.1

49. Zinc transport out via antiport
   Zinc [cytosol] + H+ [extracellular space] + Potassium [extracellular space] => H+ [cytosol] + Potassium [cytosol] + Zinc [extracellular space]
   Genes: NP_868569.1